MapMan bin: Protein translocation > chloroplast
Species: Coffea canephora
Database: MapMan bin assignment (PLAZA 5.0)
Identifier: 23.1
Parent bin: Protein translocation
Child terms with annotated genes: Protein translocation > chloroplast > outer envelope insertion system (1); Protein translocation > chloroplast > outer envelope TOC translocation system (9); Protein translocation > chloroplast > inner envelope TIC translocation system (24); Protein translocation > chloroplast > inner envelope Sec2 post-import insertion system (3); Protein translocation > chloroplast > thylakoid membrane Sec1 translocation system (3); Protein translocation > chloroplast > thylakoid membrane Tat translocation system (3); Protein translocation > chloroplast > thylakoid membrane SRP insertion system (7)

Protein translocation > chloroplast > outer envelope insertion system (1):
- Cc02_g22490

Protein translocation > chloroplast > outer envelope TOC translocation system (9):
- Cc06_g07830
- Cc03_g01880
- Cc02_g04970
- Cc04_g04440
- Cc08_g00510
- Cc04_g05210
- Cc01_g13290
- Cc07_g17650
- Cc02_g16410

Protein translocation > chloroplast > inner envelope TIC translocation system (24):
Cc00_g23540 Cc00_g28370 Cc00_g28520 Cc01_g09830 Cc01_g14930 Cc01_g14940 Cc01_g15070 Cc02_g02630 Cc02_g02640 Cc02_g02660 Cc02_g17970 Cc03_g09180 Cc03_g09520 Cc04_g12710 Cc04_g16570 Cc06_g00920 Cc07_g04860 Cc07_g18240 Cc08_g06700 Cc08_g08280 Cc08_g08400 Cc08_g14860 Cc10_g04220 Cc10_g11320

Protein translocation > chloroplast > inner envelope Sec2 post-import insertion system (3):
- Cc10_g12660
- Cc01_g19540
- Cc09_g10330

Protein translocation > chloroplast > thylakoid membrane Sec1 translocation system (3):
- Cc01_g21780
- Cc03_g03840
- Cc06_g13810

Protein translocation > chloroplast > thylakoid membrane Tat translocation system (3):
- Cc02_g30710
- Cc02_g02590
- Cc11_g09270

Protein translocation > chloroplast > thylakoid membrane SRP insertion system (7):
Cc05_g13500, Cc01_g12660, Cc11_g16220, Cc00_g12130, Cc10_g12130, Cc06_g05970, Cc06_g14830
